MapMan bin: Lipid metabolism > lipid degradation > phospholipase activities > phospholipase A2 activities > phospholipase A2 (pPLA2-III)
Species: Acer truncatum
Database: MapMan bin assignment (PLAZA 5.0)
Identifier: 5.7.2.2.4
Parent bin: Lipid metabolism > lipid degradation > phospholipase activities > phospholipase A2 activities

Genes assigned to this bin (4):
Atru.chr10.650, Atru.chr12.741, Atru.chr12.763, Atru.chr5.1444
